D-ribose degradation in Mycolicibacterium neworleansense

Class: Carbohydrate metabolism. Proteins placed by automatic annotation (unreviewed entries).

Sub-pathway: D-ribose 5-phosphate from beta-D-ribopyranose
Step 2 of 2: ribokinase (EC 2.7.1.15). Genes: rbsK (BN2156_00369, A0A0H5RJ53)
  D-ribose + ATP = D-ribose 5-phosphate + ADP + H(+) [RHEA:13697]
